MapMan bin: RNA processing > RNA modification > mRNA methylation > adenosine N6-methylation
Species: Magnolia biondii
Database: MapMan bin assignment (PLAZA 5.0)
Identifier: 16.5.8.1
Parent bin: RNA processing > RNA modification > mRNA methylation
Child terms with annotated genes: RNA processing > RNA modification > mRNA methylation > adenosine N6-methylation > adenosine N6-methyltransferase complex (4); RNA processing > RNA modification > mRNA methylation > adenosine N6-methylation > E3 ubiquitin ligase (HAKAI) (1)

RNA processing > RNA modification > mRNA methylation > adenosine N6-methylation > adenosine N6-methyltransferase complex (4):
- MBI03_g28304_MAGBIO
- MBI10_g32035_MAGBIO
- MBI12_g03921_MAGBIO
- MBI17_g40130_MAGBIO

RNA processing > RNA modification > mRNA methylation > adenosine N6-methylation > E3 ubiquitin ligase (HAKAI) (1):
MBI06_g17209_MAGBIO
